Organism: Paenibacillus borealis. Proteins placed by automatic annotation (unreviewed entries).

Sub-pathway: (S)-tetrahydrodipicolinate from L-aspartate
Step 1 of 4: aspartate kinase (EC 2.7.2.4). Genes: PBOR_24630 (A0A089LE45), PBOR_21190 (A0A089MRR0)
  L-aspartate + ATP = 4-phospho-L-aspartate + ADP [RHEA:23776]
Step 3 of 4: 4-hydroxy-tetrahydrodipicolinate synthase (EC 4.3.3.7). Genes: PBOR_27845 (A0A089LFP6), dapA (PBOR_21050, A0A089LIZ6), dapA (PBOR_21185, A0A089LJ25)
  L-aspartate 4-semialdehyde + pyruvate = (2S,4S)-4-hydroxy-2,3,4,5-tetrahydrodipicolinate + H2O + H(+) [RHEA:34171]
Step 4 of 4: 4-hydroxy-tetrahydrodipicolinate reductase (EC 1.17.1.8). Genes: dapB (PBOR_23165, A0A089LDF4)
  (S)-2,3,4,5-tetrahydrodipicolinate + NAD(+) + H2O = (2S,4S)-4-hydroxy-2,3,4,5-tetrahydrodipicolinate + NADH + H(+) [RHEA:35323]
  (S)-2,3,4,5-tetrahydrodipicolinate + NADP(+) + H2O = (2S,4S)-4-hydroxy-2,3,4,5-tetrahydrodipicolinate + NADPH + H(+) [RHEA:35331]

Sub-pathway: DL-2,6-diaminopimelate from (S)-tetrahydrodipicolinate
Step 1 of 1: diaminopimelate dehydrogenase (EC 1.4.1.16). Genes: PBOR_16600 (A0A089MPF8)
  meso-2,6-diaminopimelate + NADP(+) + H2O = (S)-2-amino-6-oxoheptanedioate + NH4(+) + NADPH + H(+) [RHEA:13561]

Sub-pathway: LL-2,6-diaminopimelate from (S)-tetrahydrodipicolinate (succinylase route)
Step 3 of 3: succinyl-diaminopimelate desuccinylase (EC 3.5.1.18). Genes: PBOR_12630 (A0A089LC49), PBOR_23810 (A0A089LDP8), PBOR_18845 (A0A089MQJ7)
  N-succinyl-(2S,6S)-2,6-diaminopimelate + H2O = (2S,6S)-2,6-diaminopimelate + succinate [RHEA:22608]

Sub-pathway: DL-2,6-diaminopimelate from LL-2,6-diaminopimelate
Step 1 of 1: diaminopimelate epimerase (EC 5.1.1.7). Genes: dapF (PBOR_15610, A0A089LBJ2)
  (2S,6S)-2,6-diaminopimelate = meso-2,6-diaminopimelate [RHEA:15393]

Sub-pathway: L-lysine from DL-2,6-diaminopimelate
Step 1 of 1: diaminopimelate decarboxylase (EC 4.1.1.20). Genes: lysA (PBOR_23620, A0A089LDL8)
  meso-2,6-diaminopimelate + H(+) = L-lysine + CO2 [RHEA:15101]

Pathway: L-lysine biosynthesis via DAP pathway (amino-acid biosynthesis) in Paenibacillus borealis.
